Organism: Methanopyrus kandleri AV19, genome GCF_000007185.1 (Euryarchaeota); 7 of 16 orthologous groups of one pathway present.

- RsmA, 16S rRNA A1518 and A1519 N6-dimethyltransferase RsmA/KsgA/DIM1 (COG0030; EC 2.1.1.182): MK_RS01255 (WP_011018611.1, 146 aa), MK_RS04940 (WP_011019302.1, 278 aa), MK_RS08705 (WP_011020003.1, 284 aa)
- RsmB, 16S rRNA C967 or C1407 C5-methylase, RsmB/RsmF family (COG0144; EC 2.1.1.176): MK_RS00235 (WP_011018415.1, 444 aa), MK_RS00900 (WP_148679402.1, 303 aa), MK_RS01545 (WP_011018667.1, 449 aa), MK_RS01990 (WP_148679483.1, 337 aa), MK_RS02380 (WP_011018814.1, 452 aa), MK_RS03595 (WP_011019043.1, 307 aa), MK_RS04090 (WP_148679596.1, 305 aa), MK_RS08220 (WP_011019907.1, 450 aa), MK_RS08405 (WP_011019943.1, 431 aa), MK_RS08675 (WP_011019998.1, 448 aa)
- RsmC, 16S rRNA G1207 or 23S rRNA G1835 methylase RsmC/RlmG (COG2813; EC 2.1.1.172;EC 2.1.1.174): MK_RS03780 (WP_011019078.1, 199 aa)
- IMP4, rRNA maturation protein Rpf1 (COG2136): MK_RS02030 (WP_011018747.1, 192 aa)
- Nop10, rRNA maturation protein Nop10 (COG2260): MK_RS02265 (WP_011018790.1, 66 aa)
- Tsr3, rRNA processing protein Tsr3, pseudoU aminocarboxypropyltransferase (COG2042; EC 2.5.1.-): MK_RS03415 (WP_264370768.1, 168 aa)
- RlmE, 16S rRNA U1369 methylase RlmE/FtsJ (COG0293): MK_RS01845 (WP_011018714.1, 357 aa), MK_RS08745 (WP_011020009.1, 293 aa)
Not found in this genome: RsmD (COG0742), RsmE (COG1385), RsmG (COG0357), RmsH (COG0275), RsmI (COG0313), RimM (COG0806), RsuA (COG1187), YbeY (COG0319), GAR1 (COG3277)

Pathway or system: 16S rRNA modification.
